A KEGG organism pathway
Organism: Vibrio pomeroyi YSX02
Derived from the reference map by orthology, which does not show that the pathway is active here.
Only part of this genome's gene assignments is listed here.

[Reactions]
* Acetyl-[acyl-carrier protein] + Malonyl-[acyl-carrier protein] => Acetoacetyl-[acp]. Acetyl-[acyl-carrier protein] + Malonyl-[acyl-carrier protein] <=> Acetoacetyl-[acp] + CO2 + Acyl-carrier protein (R04355, EC 2.3.1.41). Catalysed by 3-oxoacyl-[acyl-carrier-protein] synthase I: fabB (L0992_11420).
* (3R)-3-Hydroxybutanoyl-[acyl-carrier protein] <=> But-2-enoyl-[acyl-carrier protein]. (3R)-3-Hydroxybutanoyl-[acyl-carrier protein] <=> But-2-enoyl-[acyl-carrier protein] + H2O (R04428, EC 4.2.1.59). Catalysed by 3-hydroxyacyl-[acyl-carrier protein] dehydratase / trans-2-decenoyl-[acyl-carrier protein] isomerase: fabA (L0992_08610).
* Butyryl-[acp] + Malonyl-[acyl-carrier protein] => 3-Oxohexanoyl-[acp]. Butyryl-[acp] + Malonyl-[acyl-carrier protein] <=> 3-Oxohexanoyl-[acp] + CO2 + Acyl-carrier protein (R04952, EC 2.3.1.41). Catalysed by 3-oxoacyl-[acyl-carrier-protein] synthase I: fabB.
* (3R)-3-Hydroxyhexanoyl-[acyl-carrier protein] <=> trans-Hex-2-enoyl-[acp]. (3R)-3-Hydroxyhexanoyl-[acyl-carrier protein] <=> trans-Hex-2-enoyl-[acp] + H2O (R04954, EC 4.2.1.59). Catalysed by 3-hydroxyacyl-[acyl-carrier protein] dehydratase / trans-2-decenoyl-[acyl-carrier protein] isomerase: fabA.
* Hexanoyl-[acp] + Malonyl-[acyl-carrier protein] => 3-Oxooctanoyl-[acp]. Hexanoyl-[acp] + Malonyl-[acyl-carrier protein] <=> 3-Oxooctanoyl-[acp] + CO2 + Acyl-carrier protein (R04957, EC 2.3.1.41). Catalysed by 3-oxoacyl-[acyl-carrier-protein] synthase I: fabB.
* (3R)-3-Hydroxyoctanoyl-[acyl-carrier protein] <=> trans-Oct-2-enoyl-[acp]. (3R)-3-Hydroxyoctanoyl-[acyl-carrier protein] <=> trans-Oct-2-enoyl-[acp] + H2O (R04537, EC 4.2.1.59). Catalysed by 3-hydroxyacyl-[acyl-carrier protein] dehydratase / trans-2-decenoyl-[acyl-carrier protein] isomerase: fabA.
* Octanoyl-[acp] + Malonyl-[acyl-carrier protein] => 3-Oxodecanoyl-[acp]. Octanoyl-[acp] + Malonyl-[acyl-carrier protein] <=> 3-Oxodecanoyl-[acp] + CO2 + Acyl-carrier protein (R04960, EC 2.3.1.41). Catalysed by 3-oxoacyl-[acyl-carrier-protein] synthase I: fabB.
* (3R)-3-Hydroxydecanoyl-[acyl-carrier protein] <=> trans-Dec-2-enoyl-[acp]. (3R)-3-Hydroxydecanoyl-[acyl-carrier protein] <=> trans-Dec-2-enoyl-[acp] + H2O (R04535, EC 4.2.1.59). Catalysed by 3-hydroxyacyl-[acyl-carrier protein] dehydratase / trans-2-decenoyl-[acyl-carrier protein] isomerase: fabA.
* Decanoyl-[acp] + Malonyl-[acyl-carrier protein] => 3-Oxododecanoyl-[acp]. Decanoyl-[acp] + Malonyl-[acyl-carrier protein] <=> 3-Oxododecanoyl-[acp] + CO2 + Acyl-carrier protein (R04963, EC 2.3.1.41). Catalysed by 3-oxoacyl-[acyl-carrier-protein] synthase I: fabB.
* (3R)-3-Hydroxydodecanoyl-[acyl-carrier protein] <=> trans-Dodec-2-enoyl-[acp]. (3R)-3-Hydroxydodecanoyl-[acyl-carrier protein] <=> trans-Dodec-2-enoyl-[acp] + H2O (R04965, EC 4.2.1.59). Catalysed by 3-hydroxyacyl-[acyl-carrier protein] dehydratase / trans-2-decenoyl-[acyl-carrier protein] isomerase: fabA.
* Dodecanoyl-[acyl-carrier protein] + Malonyl-[acyl-carrier protein] => 3-Oxotetradecanoyl-[acp]. Dodecanoyl-[acyl-carrier protein] + Malonyl-[acyl-carrier protein] <=> 3-Oxotetradecanoyl-[acp] + CO2 + Acyl-carrier protein (R04726, EC 2.3.1.41). Catalysed by 3-oxoacyl-[acyl-carrier-protein] synthase I: fabB.
* (3R)-3-Hydroxytetradecanoyl-[acyl-carrier protein] <=> trans-Tetradec-2-enoyl-[acp]. (3R)-3-Hydroxytetradecanoyl-[acyl-carrier protein] <=> trans-Tetradec-2-enoyl-[acp] + H2O (R04568, EC 4.2.1.59). Catalysed by 3-hydroxyacyl-[acyl-carrier protein] dehydratase / trans-2-decenoyl-[acyl-carrier protein] isomerase: fabA.
* Tetradecanoyl-[acp] + Malonyl-[acyl-carrier protein] => 3-Oxohexadecanoyl-[acp]. Tetradecanoyl-[acp] + Malonyl-[acyl-carrier protein] <=> 3-Oxohexadecanoyl-[acp] + CO2 + Acyl-carrier protein (R04968, EC 2.3.1.41). Catalysed by 3-oxoacyl-[acyl-carrier-protein] synthase I: fabB.
* (3R)-3-Hydroxypalmitoyl-[acyl-carrier protein] <=> trans-Hexadec-2-enoyl-[acp]. (3R)-3-Hydroxypalmitoyl-[acyl-carrier protein] <=> trans-Hexadec-2-enoyl-[acp] + H2O (R04544, EC 4.2.1.59). Catalysed by 3-hydroxyacyl-[acyl-carrier protein] dehydratase / trans-2-decenoyl-[acyl-carrier protein] isomerase: fabA.
* Acetyl-CoA <=> Malonyl-CoA. ATP + Acetyl-CoA + HCO3- <=> ADP + Orthophosphate + Malonyl-CoA (R00742, EC 6.4.1.2). Catalysed by acetyl-CoA carboxylase, biotin carboxylase subunit: accC (L0992_15030); acetyl-CoA carboxylase carboxyl transferase subunit beta: accD (L0992_11395).
* Acyl-[acyl-carrier protein] + Malonyl-[acyl-carrier protein] => 3-Oxoacyl-[acyl-carrier protein]. Acyl-[acyl-carrier protein] + Malonyl-[acyl-carrier protein] <=> 3-Oxoacyl-[acyl-carrier protein] + CO2 + Acyl-carrier protein (R02768, EC 2.3.1.41). Catalysed by 3-oxoacyl-[acyl-carrier-protein] synthase I: fabB.
* (3R)-3-Hydroxyacyl-[acyl-carrier protein] <=> trans-2,3-Dehydroacyl-[acyl-carrier protein]. (3R)-3-Hydroxyacyl-[acyl-carrier protein] <=> trans-2,3-Dehydroacyl-[acyl-carrier protein] + H2O (R10208, EC 4.2.1.59). Catalysed by 3-hydroxyacyl-[acyl-carrier protein] dehydratase / trans-2-decenoyl-[acyl-carrier protein] isomerase: fabA.
* Hexadecanoyl-[acp] + Malonyl-[acyl-carrier protein] => 3-Oxostearoyl-[acp]. Hexadecanoyl-[acp] + Malonyl-[acyl-carrier protein] <=> 3-Oxostearoyl-[acp] + Acyl-carrier protein + CO2 (R07762, EC 2.3.1.41). Catalysed by 3-oxoacyl-[acyl-carrier-protein] synthase I: fabB.
* trans-Dec-2-enoyl-[acp] <=> cis-Dec-3-enoyl-[acp] (R07639, EC 5.3.3.14). Catalysed by 3-hydroxyacyl-[acyl-carrier protein] dehydratase / trans-2-decenoyl-[acyl-carrier protein] isomerase: fabA.

This pathway is Fatty acid biosynthesis - Vibrio pomeroyi YSX02.
KEGG pathway vpx00061
Class: Metabolism > Lipid metabolism
